One subsystem of EMBL GEMs Halanaerobium praevalens DSM 2228, a genome-scale metabolic model of Halanaerobium praevalens DSM 2228: 6 reactions and 4 genes.
The model file names no subsystems; reactions are grouped by the subsystem or pathway that their identifiers have in BiGG, VMH, KEGG or MetaCyc, so a group may be only a fragment of its pathway.

1. N-Acetylneuraminate pyruvate-lyase, EC 2.5.1.56
   N-Acetyl-D-mannosamine + H2O + Phosphoenolpyruvate → N-Acetylneuraminate + Phosphate  (cytosol)
   Genes: WP_041606880.1

2. Murein D,D-carboxypeptidase (murein5p4p) (periplasm), EC 3.4.16.4
   H2O + Two linked disacharide pentapeptide and tetrapeptide murein units (uncrosslinked, middle of chain) → D-Alanine + Two linked disacharide tetrapeptide murein units (uncrosslinked, middle of chain)  (periplasm)

3. Murein polymerizing transglycosylase
   2 Undecaprenyl-diphospho-N-acetylmuramoyl-(N-acetylglucosamine)-L-ala-D-glu-meso-2,6-diaminopimeloyl-D-ala-D-ala [cytosol] → 2 H+ [cytosol] + 2 Undecaprenyl diphosphate [cytosol] + Two linked disacharide pentapeptide murein units (uncrosslinked, middle of chain) [periplasm]
   Genes: WP_014552900.1 or WP_014553011.1

4. Murein crosslinking transpeptidase 1A:(A2pm->D-ala) (periplasm)
   Two linked disacharide pentapeptide murein units (uncrosslinked, middle of chain) → D-Alanine + Two disacharide linked murein units, pentapeptide crosslinked tetrapeptide (A2pm->D-ala) (middle of chain)  (periplasm)
   Genes: WP_014553396.1

5. Murein crosslinking transpeptidase 1B:(A2pm->A2pm) (periplasm)
   Two linked disacharide pentapeptide murein units (uncrosslinked, middle of chain) → D-Alanyl-D-alanine + Two disacharide linked murein units, pentapeptide corsslinked tripeptide (A2pm->A2pm) (middle of chain)  (periplasm)
   Genes: WP_014553396.1

6. Murein L,D-carboxypeptidase (murein5px3p) (periplasm), EC 3.4.17.13
   H2O + Two disacharide linked murein units, pentapeptide corsslinked tripeptide (A2pm->A2pm) (middle of chain) → D-Alanyl-D-alanine + Two disacharide linked murein units, tripeptide crosslinked tripeptide (A2pm->A2pm) (middle of chain)  (periplasm)

Subsystem: Murein Biosynthesis